Pathway: Virion - Adenovirus - Varanus komodoensis (Komodo dragon)
KEGG pathway vko03267
Organism: Varanus komodoensis (Komodo dragon) (Eukaryotes > Animals > Reptiles > Squamata)
Projected from a reference pathway through KEGG orthologs, so not all of it need apply to this organism.
Class: Genetic Information Processing > Information processing in viruses

Genes:
- CXADR (123029292): coxsackievirus and adenovirus receptor isoform X1 [K06788]
- CD86 (123029471): T-lymphocyte activation antigen CD86 isoform X1 [K05412]
